DTTP biosynthesis in Gomphillus americanus

Class: Pyrimidine metabolism. Proteins placed by automatic annotation (unreviewed entries).

Member: thymidylate synthase (EC 2.1.1.45). Genes: TMP1 (GOMPHAMPRED_003788, A0A8H3FNF8)
  dUMP + (6R)-5,10-methylene-5,6,7,8-tetrahydrofolate = 7,8-dihydrofolate + dTMP [RHEA:12104]
